L-leucine degradation in Cryptococcus deuterogattii R265

Class: Amino-acid degradation. Proteins placed by automatic annotation (unreviewed entries).

Sub-pathway: (S)-3-hydroxy-3-methylglutaryl-CoA from 3-isovaleryl-CoA
Step 2 of 3: methylcrotonoyl-CoA carboxylase (EC 6.4.1.4). Genes: CNBG_3775 (A0A095EM79)
  3-methylbut-2-enoyl-CoA + hydrogencarbonate + ATP = 3-methyl-(2E)-glutaconyl-CoA + ADP + phosphate + H(+) [RHEA:13589]
